Circadian entrainment - Galeopterus variegatus (Sunda flying lemur)
KEGG pathway gvr04713
Organism: Galeopterus variegatus (Sunda flying lemur) (Eukaryotes > Animals > Mammals > Dermoptera)
Derived from the reference map by orthology, which does not show that the pathway is active here.
Class: Organismal Systems > Environmental adaptation

Interactions and regulation (reference wiring, genes placed by orthology):
  Key: -> activation, -| inhibition, => induced expression, =| repressed expression, --- binding, -+- dissociation, ..> indirect effect, -/- lost interaction, ... state change.
  ITPR1/103597698 [ITPR3] is linked to NOS1 and CALM1 group (CALM1, CALML4, CALM3, CALML6, CALML5, 103601309 [CALM], 103601992 [CALM]) via Calcium cation
  CALM1 group -> CAMK2D group (CAMK2D, CAMK2A, CAMK2B, CAMK2G)
  CAMK2D group -> NOS1 (phosphorylation)
  CAMK2D group -> MAPK1/MAPK3 (indirect effect)
  NOS1 is linked to MAPK1/MAPK3 and RASD1 via Nitric oxide
  NOS1 --- 103607482 [NOS1AP]
  103607482 [NOS1AP] --- RASD1
  RASD1 -> GNAI3 group (GNAI3, GNAI1, GNAI2, GNAO1, GNB1, GNB2, GNB3, GNB4, GNB5, GNG3, GNG8, GNG11, GNG13, GNGT1)
  GNAI3 group -> MAPK1/MAPK3 (indirect effect)
  MAPK1/MAPK3 -> RPS6KA5 (phosphorylation)
  RPS6KA5 -> CREB1 (phosphorylation)
  CREB1 => PER1/PER2; FOS
  RYR1/RYR2/RYR3 is linked to NOS1 and CALM1 group via Calcium cation
  L-Glutamate is linked to GRIA1 group (GRIA1, GRIA2, GRIA3, 103606234 [GRIA4]) and GRIN1 group (GRIN1, GRIN2A, GRIN2B, GRIN2C, GRIN2D) (relation type not given)
  GRIN1 group is linked to NOS1 and CALM1 group via Calcium cation
  GRIN1 group -> CACNA1G/CACNA1H/CACNA1I (indirect effect)
  CACNA1G/CACNA1H/CACNA1I is linked to NOS1 and CALM1 group via Calcium cation
  GRIA1 group -> GRIN1 group (indirect effect)
  GRIN1 group -> CACNA1C/103603077 [CACNA1D] (indirect effect)
  CACNA1C/103603077 [CACNA1D] is linked to CALM1 group and NOS1 via Calcium cation
  NOS1 is linked to GUCY1A1 group (GUCY1A1, GUCY1A2, GUCY1B1, 103597776 [GUCY1B]) via Nitric oxide
  GUCY1A1 group is linked to PRKG2 via 3',5'-Cyclic GMP
  PRKG2 -> CREB1 (indirect effect)
  ADCYAP1 -> ADCYAP1R1
  ADCYAP1R1 -> GNAS group (GNAS, GNB1, GNB2, GNB3, GNB4, GNB5, GNG3, GNG8, GNG11, GNG13, GNGT1, 103608866 [GNAS])
  GNAS group -> ADCY1 group (ADCY1, ADCY2, ADCY3, ADCY4, ADCY5, ADCY6, ADCY7, ADCY8, ADCY9, ADCY10, 103583204 [ADCY7], 103591043 [ADCY10])
  ADCY1 group is linked to PRKACA/PRKACB via 3',5'-Cyclic AMP
  PRKACA/PRKACB -> CREB1 (phosphorylation)
  PRKACA/PRKACB -> RPS6KA5 (indirect effect)
  ADCYAP1R1 -> GNAS/103608866 [GNAS]
  GNAS/103608866 [GNAS] -> ADCY1 group
  GNAS/103608866 [GNAS] -+- GNB1 group (GNB1, GNB2, GNB3, GNB4, GNB5, GNG3, GNG8, GNG11, GNG13, GNGT1)
  GNB1 group -> MAPK1/MAPK3 (indirect effect)
  RASD1 -| GNB1 group; PRKACA/PRKACB (indirect effect)
  Melatonin is linked to MTNR1B and MTNR1A (relation type not given)
  MTNR1B -> GNAI1 group (GNAI3, GNAI1, GNAI2, GNB1, GNB2, GNB3, GNB4, GNB5, GNG3, GNG8, GNG11, GNG13, GNGT1); GNAQ group (GNAQ, GNB1, GNB2, GNB3, GNB4, GNB5, GNG3, GNG8, GNG11, GNG13, GNGT1)
  GNAI1 group -| ADCY1 group
  GNAQ group -> PLCB3 group (PLCB3, PLCB1, PLCB4, 103588545 [PLCB], 103591300 [PLCB])
  PLCB3 group is linked to PRKCA group (PRKCA, PRKCB, PRKCG, 103583388 [PRKCG]) via Diacylglycerol
  MTNR1A -> GNAI1 group
  GNAI1 group -> KCNJ3 group (KCNJ3, KCNJ6, KCNJ9, KCNJ5)

Genes:
  CALM1 (103588449): calmodulin [K02183]
  CALML4 (103591330): calmodulin-like protein 4 isoform X1 [K02183]
  CALM3 (103592983): LOW QUALITY PROTEIN: calmodulin [K02183]
  CALML6 (103599723): LOW QUALITY PROTEIN: calmodulin-like protein 6 [K02183]
  103601309: calmodulin-like protein 3 [K02183]
  CALML5 (103601310): calmodulin-like protein 5 [K02183]
  103601992: calmodulin-like [K02183]
  PER2 (103601506): period circadian protein homolog 2 [K02633]
  PRKCA (103599847): protein kinase C alpha type [K02677; EC 2.7.11.13]
  MTNR1A (103607599): melatonin receptor type 1A [K04285]
  MTNR1B (103607081): LOW QUALITY PROTEIN: melatonin receptor type 1B [K04286]
  PRKACA (103585135): cAMP-dependent protein kinase catalytic subunit alpha isoform X1 [K04345; EC 2.7.11.11]
  PRKACB (103589593): cAMP-dependent protein kinase catalytic subunit beta isoform X1 [K04345; EC 2.7.11.11]
  MAPK1 (103592192): mitogen-activated protein kinase 1 [K04371; EC 2.7.11.24]
  MAPK3 (103600324): mitogen-activated protein kinase 3 [K04371; EC 2.7.11.24]
  FOS (103605891): proto-oncogene c-Fos [K04379]
  RPS6KA5 (103588451): ribosomal protein S6 kinase alpha-5 [K04445; EC 2.7.11.1]
  CAMK2D (103583890): calcium/calmodulin-dependent protein kinase type II subunit delta isoform X1 [K04515; EC 2.7.11.17]
  CAMK2A (103585039): calcium/calmodulin-dependent protein kinase type II subunit alpha [K04515; EC 2.7.11.17]
  CAMK2B (103592962): calcium/calmodulin-dependent protein kinase type II subunit beta isoform X1 [K04515; EC 2.7.11.17]
  CAMK2G (103595135): calcium/calmodulin-dependent protein kinase type II subunit gamma [K04515; EC 2.7.11.17]
  GNAO1 (103590972): guanine nucleotide-binding protein G(o) subunit alpha isoform X1 [K04534]
  GNB1 (103599715): guanine nucleotide-binding protein G(I)/G(S)/G(T) subunit beta-1 [K04536]
  GNB2 (103596930): guanine nucleotide-binding protein G(I)/G(S)/G(T) subunit beta-2 [K04537]
  GNB4 (103586779): guanine nucleotide-binding protein subunit beta-4 [K04538]
  GNB5 (103601724): guanine nucleotide-binding protein subunit beta-5 [K04539]
  GNG3 (103591088): guanine nucleotide-binding protein G(I)/G(S)/G(O) subunit gamma-3 [K04540]
  GNG8 (103592984): guanine nucleotide-binding protein G(I)/G(S)/G(O) subunit gamma-8 isoform X1 [K04544]
  GNG11 (103589599): guanine nucleotide-binding protein G(I)/G(S)/G(O) subunit gamma-11 [K04546]
  GNG13 (103588774): guanine nucleotide-binding protein G(I)/G(S)/G(O) subunit gamma-13 [K04547]
  GNGT1 (103589588): guanine nucleotide-binding protein G(T) subunit gamma-T1 isoform X1 [K04548]
  ADCYAP1R1 (103604587): pituitary adenylate cyclase-activating polypeptide type I receptor isoform X1 [K04587]
  GNAI3 (103585560): guanine nucleotide-binding protein G(k) subunit alpha [K04630]
  GNAI1 (103588331): guanine nucleotide-binding protein G(i) subunit alpha-1 [K04630]
  GNAI2 (103593713): guanine nucleotide-binding protein G(i) subunit alpha-2 isoform X1 [K04630]
  GNAS (103608810): guanine nucleotide-binding protein G(s) subunit alpha isoforms XLas isoform X1 [K04632]
  103608866: neuroendocrine secretory protein 55 [K04632]
  GNAQ (103587098): guanine nucleotide-binding protein G(q) subunit alpha [K04634]
  CACNA1C (103595029): voltage-dependent L-type calcium channel subunit alpha-1C [K04850]
  103603077: voltage-dependent calcium channel L type alpha-1D [K04851]
  CACNA1G (103588981): voltage-dependent T-type calcium channel subunit alpha-1G [K04854]
  CACNA1H (103588777): voltage-dependent T-type calcium channel subunit alpha-1H [K04855]
  CACNA1I (103602281): voltage-dependent T-type calcium channel subunit alpha-1I [K04856]
  ITPR1 (103598637): inositol 1,4,5-trisphosphate receptor type 1 [K04958]
  103597698: inositol 1,4,5-trisphosphate receptor type 3 [K04960]
  RYR1 (103591479): ryanodine receptor 1 [K04961]
  RYR2 (103587713): ryanodine receptor 2 isoform X1 [K04962]
  RYR3 (103599866): ryanodine receptor 3 [K04963]
  KCNJ3 (103587451): G protein-activated inward rectifier potassium channel 1 isoform X1 [K04997]
  KCNJ5 (103585515): G protein-activated inward rectifier potassium channel 4 isoform X1 [K04999]
  KCNJ6 (103587675): G protein-activated inward rectifier potassium channel 2 [K05000]
  KCNJ9 (103587952): G protein-activated inward rectifier potassium channel 3 isoform X1 [K05002]
  GRIA1 (103602798): glutamate receptor 1 isoform X1 [K05197]
  GRIA2 (103606746): glutamate receptor 2 [K05198]
  GRIA3 (103591966): glutamate receptor 3 isoform X1 [K05199]
  103606234: glutamate receptor 4 [K05200]
  GRIN1 (103593496): glutamate receptor ionotropic, NMDA 1 isoform X1 [K05208]
  GRIN2A (103590387): glutamate receptor ionotropic, NMDA 2A [K05209]
  GRIN2B (103592420): glutamate receptor ionotropic, NMDA 2B [K05210]
  GRIN2C (103603698): glutamate receptor ionotropic, NMDA 2C [K05211]
  GRIN2D (103587773): glutamate receptor ionotropic, NMDA 2D [K05212]
  ADCYAP1 (103598647): pituitary adenylate cyclase-activating polypeptide [K05262]
  PLCB3 (103586228): 1-phosphatidylinositol 4,5-bisphosphate phosphodiesterase beta-3 [K05858; EC 3.1.4.11]
  103588545: 1-phosphatidylinositol 4,5-bisphosphate phosphodiesterase beta-2-like [K05858; EC 3.1.4.11]
  103591300: 1-phosphatidylinositol 4,5-bisphosphate phosphodiesterase beta-2 isoform X1 [K05858; EC 3.1.4.11]
  PLCB1 (103596484): LOW QUALITY PROTEIN: 1-phosphatidylinositol 4,5-bisphosphate phosphodiesterase beta-1 [K05858; EC 3.1.4.11]
  PLCB4 (103606378): 1-phosphatidylinositol 4,5-bisphosphate phosphodiesterase beta-4 [K05858; EC 3.1.4.11]
  CREB1 (103586701): cyclic AMP-responsive element-binding protein 1 isoform X1 [K05870]
  GNB3 (103586407): guanine nucleotide-binding protein G(I)/G(S)/G(T) subunit beta-3 isoform X1 [K07825]
  RASD1 (103585314): RAS, dexamethasone-induced Ras-related protein 1 [K07843]
  ADCY1 (103599611): adenylate cyclase type 1 [K08041; EC 4.6.1.1]
  ADCY2 (103597918): adenylate cyclase type 2 [K08042; EC 4.6.1.1]
  ADCY3 (103588815): adenylate cyclase type 3 [K08043; EC 4.6.1.1]
  ADCY4 (103590144): adenylate cyclase type 4 isoform X1 [K08044; EC 4.6.1.1]
  ADCY5 (103588664): adenylate cyclase type 5 [K08045; EC 4.6.1.1]
  ADCY6 (103588863): adenylate cyclase type 6 [K08046; EC 4.6.1.1]
  103583204: adenylate cyclase type 7-like [K08047; EC 4.6.1.1]
  ADCY7 (103594947): adenylate cyclase type 7 [K08047; EC 4.6.1.1]
  ADCY8 (103591872): adenylate cyclase type 8 [K08048; EC 4.6.1.1]
  ADCY9 (103591384): adenylate cyclase type 9 [K08049; EC 4.6.1.1]
  103591043: adenylate cyclase type 10-like isoform X1 [K11265; EC 4.6.1.1]
  ADCY10 (103592745): adenylate cyclase type 10 [K11265; EC 4.6.1.1]
  GUCY1A1 (103602195): guanylate cyclase soluble subunit alpha-3 isoform X1 [K12318; EC 4.6.1.2]
  GUCY1A2 (103602441): guanylate cyclase soluble subunit alpha-2 [K12318; EC 4.6.1.2]
  103597776: guanylate cyclase soluble subunit beta-2-like [K12319; EC 4.6.1.2]
  GUCY1B1 (103602197): guanylate cyclase soluble subunit beta-1 [K12319; EC 4.6.1.2]
  NOS1 (103593457): nitric oxide synthase, brain [K13240; EC 1.14.13.39]
  103607482: carboxyl-terminal PDZ ligand of neuronal nitric oxide synthase protein [K16513]
  PRKG2 (103596579): cGMP-dependent protein kinase 2 [K19477; EC 2.7.11.12]
  PRKCB (103592574): protein kinase C beta type isoform X1 [K19662; EC 2.7.11.13]
  103583388: protein kinase C gamma type [K19663; EC 2.7.11.13]
  PRKCG (103599669): protein kinase C gamma type [K19663; EC 2.7.11.13]
  PER1 (103597846): period circadian protein homolog 1 isoform X1 [K21944]
